Pathway: Pentose and glucuronate interconversions - Erysipelothrix inopinata
KEGG pathway eio00040
Organism: Erysipelothrix inopinata (Prokaryotes > Bacteria > other Bacillota > Erysipelothrix)
Projected from a reference pathway through KEGG orthologs, so not all of it need apply to this organism.
Class: Metabolism > Carbohydrate metabolism

Reactions:
- Xylitol <=> D-Xylulose. Xylitol + NAD+ <=> D-Xylulose + NADH + H+ (R01896, EC 1.1.1.14). Catalysed by L-iditol 2-dehydrogenase: H9L01_00560.
- D-Ribulose 5-phosphate <=> D-Xylulose 5-phosphate (R01529, EC 5.1.3.1). Catalysed by ribulose-phosphate 3-epimerase: H9L01_05500, rpe (H9L01_08975).
